# Fatty acid elongation - Lineus longissimus (bootlace worm)
KEGG pathway llon00062
Organism: Lineus longissimus (bootlace worm) (Eukaryotes > Animals > other Protostomes > Ribbon worms)
Derived from the reference map by orthology, which does not show that the pathway is active here.
Class: Metabolism > Lipid metabolism

Fatty acid elongation in mitochondria (module M00085, complete in this genome):
1. Acyl-CoA + Acetyl-CoA => 3-Oxoacyl-CoA. Acyl-CoA + Acetyl-CoA <=> CoA + 3-Oxoacyl-CoA (R00391, EC 2.3.1.16). Catalysed by acetyl-CoA acyltransferase 2: 135492212; acetyl-CoA acyltransferase: 135486027, 135493694.
2. 3-Oxoacyl-CoA <=> (3S)-3-Hydroxyacyl-CoA. (3S)-3-Hydroxyacyl-CoA + NAD+ <=> 3-Oxoacyl-CoA + NADH + H+ (R01778, EC 1.1.1.211, 1.1.1.35). Catalysed by 3-hydroxyacyl-CoA dehydrogenase: 135486652; enoyl-CoA hydratase / long-chain 3-hydroxyacyl-CoA dehydrogenase: 135486866.
3. (3S)-3-Hydroxyacyl-CoA <=> trans-2,3-Dehydroacyl-CoA. (3S)-3-Hydroxyacyl-CoA <=> trans-2,3-Dehydroacyl-CoA + H2O (R02685, EC 4.2.1.17). Catalysed by enoyl-CoA hydratase: 135493993; enoyl-CoA hydratase / long-chain 3-hydroxyacyl-CoA dehydrogenase: 135486866.
4. trans-2,3-Dehydroacyl-CoA => Acyl-CoA. Acyl-CoA + NADP+ <=> trans-2,3-Dehydroacyl-CoA + NADPH + H+ (R07162, EC 1.3.1.38). Catalysed by mitochondrial enoyl-[acyl-carrier protein] reductase / trans-2-enoyl-CoA reductase: 135487859.
5. From the substrate of step 1: Butanoyl-CoA + Acetyl-CoA => 3-Oxohexanoyl-CoA. Acetyl-CoA + Butanoyl-CoA <=> CoA + 3-Oxohexanoyl-CoA (R01177, EC 2.3.1.16). Catalysed by acetyl-CoA acyltransferase 2: 135492212; acetyl-CoA acyltransferase: 135486027, 135493694.
6. 3-Oxohexanoyl-CoA <=> (S)-Hydroxyhexanoyl-CoA. (S)-Hydroxyhexanoyl-CoA + NAD+ <=> 3-Oxohexanoyl-CoA + NADH + H+ (R04748, EC 1.1.1.211, 1.1.1.35). Catalysed by 3-hydroxyacyl-CoA dehydrogenase: 135486652; enoyl-CoA hydratase / long-chain 3-hydroxyacyl-CoA dehydrogenase: 135486866.
7. (S)-Hydroxyhexanoyl-CoA <=> trans-Hex-2-enoyl-CoA. (S)-Hydroxyhexanoyl-CoA <=> trans-Hex-2-enoyl-CoA + H2O (R04749, EC 4.2.1.17). Catalysed by enoyl-CoA hydratase: 135493993; enoyl-CoA hydratase / long-chain 3-hydroxyacyl-CoA dehydrogenase: 135486866.
8. trans-Hex-2-enoyl-CoA => Hexanoyl-CoA. trans-Hex-2-enoyl-CoA + NADPH + H+ <=> Hexanoyl-CoA + NADP+ (R06985, EC 1.3.1.38). Catalysed by mitochondrial enoyl-[acyl-carrier protein] reductase / trans-2-enoyl-CoA reductase: 135487859.
9. Hexanoyl-CoA + Acetyl-CoA => 3-Oxooctanoyl-CoA. Hexanoyl-CoA + Acetyl-CoA <=> CoA + 3-Oxooctanoyl-CoA (R04747, EC 2.3.1.16). Catalysed by acetyl-CoA acyltransferase 2: 135492212; acetyl-CoA acyltransferase: 135486027, 135493694.
10. 3-Oxooctanoyl-CoA <=> (S)-3-Hydroxyoctanoyl-CoA. (S)-3-Hydroxyoctanoyl-CoA + NAD+ <=> 3-Oxooctanoyl-CoA + NADH + H+ (R04745, EC 1.1.1.211, 1.1.1.35). Catalysed by 3-hydroxyacyl-CoA dehydrogenase: 135486652; enoyl-CoA hydratase / long-chain 3-hydroxyacyl-CoA dehydrogenase: 135486866.
11. (S)-3-Hydroxyoctanoyl-CoA <=> trans-Oct-2-enoyl-CoA. (S)-3-Hydroxyoctanoyl-CoA <=> trans-Oct-2-enoyl-CoA + H2O (R04746, EC 4.2.1.17). Catalysed by enoyl-CoA hydratase: 135493993; enoyl-CoA hydratase / long-chain 3-hydroxyacyl-CoA dehydrogenase: 135486866.
12. trans-Oct-2-enoyl-CoA => Octanoyl-CoA. Octanoyl-CoA + NADP+ <=> trans-Oct-2-enoyl-CoA + NADPH + H+ (R03776, EC 1.3.1.38). Catalysed by mitochondrial enoyl-[acyl-carrier protein] reductase / trans-2-enoyl-CoA reductase: 135487859.
13. Octanoyl-CoA + Acetyl-CoA => 3-Oxodecanoyl-CoA. Octanoyl-CoA + Acetyl-CoA <=> CoA + 3-Oxodecanoyl-CoA (R03778, EC 2.3.1.16). Catalysed by acetyl-CoA acyltransferase 2: 135492212; acetyl-CoA acyltransferase: 135486027, 135493694.
14. 3-Oxodecanoyl-CoA <=> (S)-Hydroxydecanoyl-CoA. (S)-Hydroxydecanoyl-CoA + NAD+ <=> 3-Oxodecanoyl-CoA + NADH + H+ (R04743, EC 1.1.1.211, 1.1.1.35). Catalysed by 3-hydroxyacyl-CoA dehydrogenase: 135486652; enoyl-CoA hydratase / long-chain 3-hydroxyacyl-CoA dehydrogenase: 135486866.
15. (S)-Hydroxydecanoyl-CoA <=> trans-Dec-2-enoyl-CoA. (S)-Hydroxydecanoyl-CoA <=> trans-Dec-2-enoyl-CoA + H2O (R04744, EC 4.2.1.17). Catalysed by enoyl-CoA hydratase: 135493993; enoyl-CoA hydratase / long-chain 3-hydroxyacyl-CoA dehydrogenase: 135486866.
16. trans-Dec-2-enoyl-CoA => Decanoyl-CoA. Decanoyl-CoA + NADP+ <=> trans-Dec-2-enoyl-CoA + NADPH + H+ (R04753, EC 1.3.1.38). Catalysed by mitochondrial enoyl-[acyl-carrier protein] reductase / trans-2-enoyl-CoA reductase: 135487859.
17. Decanoyl-CoA + Acetyl-CoA => 3-Oxododecanoyl-CoA. Decanoyl-CoA + Acetyl-CoA <=> CoA + 3-Oxododecanoyl-CoA (R04742, EC 2.3.1.16). Catalysed by acetyl-CoA acyltransferase 2: 135492212; acetyl-CoA acyltransferase: 135486027, 135493694.
18. 3-Oxododecanoyl-CoA <=> (S)-3-Hydroxydodecanoyl-CoA. (S)-3-Hydroxydodecanoyl-CoA + NAD+ <=> 3-Oxododecanoyl-CoA + NADH + H+ (R04741, EC 1.1.1.211, 1.1.1.35). Catalysed by 3-hydroxyacyl-CoA dehydrogenase: 135486652; enoyl-CoA hydratase / long-chain 3-hydroxyacyl-CoA dehydrogenase: 135486866.
19. (S)-3-Hydroxydodecanoyl-CoA <=> 2-trans-Dodecenoyl-CoA. (S)-3-Hydroxydodecanoyl-CoA <=> 2-trans-Dodecenoyl-CoA + H2O (R04170, EC 4.2.1.17). Catalysed by enoyl-CoA hydratase: 135493993; enoyl-CoA hydratase / long-chain 3-hydroxyacyl-CoA dehydrogenase: 135486866.
20. 2-trans-Dodecenoyl-CoA => Lauroyl-CoA. Lauroyl-CoA + NADP+ <=> 2-trans-Dodecenoyl-CoA + NADPH + H+ (R03856, EC 1.3.1.38). Catalysed by mitochondrial enoyl-[acyl-carrier protein] reductase / trans-2-enoyl-CoA reductase: 135487859.
21. Lauroyl-CoA + Acetyl-CoA => 3-Oxotetradecanoyl-CoA. Lauroyl-CoA + Acetyl-CoA <=> CoA + 3-Oxotetradecanoyl-CoA (R03858, EC 2.3.1.16). Catalysed by acetyl-CoA acyltransferase 2: 135492212; acetyl-CoA acyltransferase: 135486027, 135493694.
22. 3-Oxotetradecanoyl-CoA <=> (S)-3-Hydroxytetradecanoyl-CoA. (S)-3-Hydroxytetradecanoyl-CoA + NAD+ <=> 3-Oxotetradecanoyl-CoA + NADH (R04739, EC 1.1.1.211, 1.1.1.35). Catalysed by 3-hydroxyacyl-CoA dehydrogenase: 135486652; enoyl-CoA hydratase / long-chain 3-hydroxyacyl-CoA dehydrogenase: 135486866.
23. (S)-3-Hydroxytetradecanoyl-CoA <=> trans-Tetradec-2-enoyl-CoA. (S)-3-Hydroxytetradecanoyl-CoA <=> trans-Tetradec-2-enoyl-CoA + H2O (R04740, EC 4.2.1.17). Catalysed by enoyl-CoA hydratase: 135493993; enoyl-CoA hydratase / long-chain 3-hydroxyacyl-CoA dehydrogenase: 135486866.
24. trans-Tetradec-2-enoyl-CoA => Tetradecanoyl-CoA. Tetradecanoyl-CoA + NADP+ <=> trans-Tetradec-2-enoyl-CoA + NADPH + H+ (R03989, EC 1.3.1.38). Catalysed by mitochondrial enoyl-[acyl-carrier protein] reductase / trans-2-enoyl-CoA reductase: 135487859.
25. Tetradecanoyl-CoA + Acetyl-CoA => 3-Oxopalmitoyl-CoA. Tetradecanoyl-CoA + Acetyl-CoA <=> CoA + 3-Oxopalmitoyl-CoA (R03991, EC 2.3.1.16). Catalysed by acetyl-CoA acyltransferase 2: 135492212; acetyl-CoA acyltransferase: 135486027, 135493694.
26. 3-Oxopalmitoyl-CoA <=> (S)-3-Hydroxyhexadecanoyl-CoA. (S)-3-Hydroxyhexadecanoyl-CoA + NAD+ <=> 3-Oxopalmitoyl-CoA + NADH + H+ (R04737, EC 1.1.1.211, 1.1.1.35). Catalysed by 3-hydroxyacyl-CoA dehydrogenase: 135486652; enoyl-CoA hydratase / long-chain 3-hydroxyacyl-CoA dehydrogenase: 135486866.
27. (S)-3-Hydroxyhexadecanoyl-CoA <=> trans-Hexadec-2-enoyl-CoA. (S)-3-Hydroxyhexadecanoyl-CoA <=> trans-Hexadec-2-enoyl-CoA + H2O (R04738, EC 4.2.1.17). Catalysed by enoyl-CoA hydratase: 135493993; enoyl-CoA hydratase / long-chain 3-hydroxyacyl-CoA dehydrogenase: 135486866.
28. trans-Hexadec-2-enoyl-CoA => Palmitoyl-CoA. Palmitoyl-CoA + NADP+ <=> trans-Hexadec-2-enoyl-CoA + NADPH + H+ (R01278, EC 1.3.1.38). Catalysed by mitochondrial enoyl-[acyl-carrier protein] reductase / trans-2-enoyl-CoA reductase: 135487859.

Further reactions:
  Palmitoyl-CoA => Hexadecanoic acid. Palmitoyl-CoA + H2O <=> CoA + Hexadecanoic acid (R01274, EC 3.1.2.2, 3.1.2.22). Catalysed by palmitoyl-protein thioesterase: 135486039, 135501895; acyl-coenzyme A thioesterase 7: 135496822.
  Malonyl-CoA + Very-long-chain acyl-CoA => Very-long-chain 3-oxoacyl-CoA. Very-long-chain acyl-CoA + Malonyl-CoA <=> Very-long-chain 3-oxoacyl-CoA + CO2 + CoA (R10825, EC 2.3.1.199). Catalysed by elongation of very long chain fatty acids protein 6: 135491066; elongation of very long chain fatty acids protein 4: 135482674, 135485872, 135488013, 135492167, 135492272, 135499013, 135499036, 135499057; elongation of very long chain fatty acids protein 7: 135485900, 135485901.
  Very-long-chain 3-oxoacyl-CoA => Very-long-chain (3R)-3-hydroxyacyl-CoA. Very-long-chain (3R)-3-hydroxyacyl-CoA + NADP+ <=> Very-long-chain 3-oxoacyl-CoA + NADPH + H+ (R10826, EC 1.1.1.330). Catalysed by 17beta-estradiol 17-dehydrogenase / very-long-chain 3-oxoacyl-CoA reductase: 135492123.
  Very-long-chain (3R)-3-hydroxyacyl-CoA => Very-long-chain trans-2,3-dehydroacyl-CoA. Very-long-chain (3R)-3-hydroxyacyl-CoA <=> Very-long-chain trans-2,3-dehydroacyl-CoA + H2O (R10827, EC 4.2.1.134). Catalysed by very-long-chain (3R)-3-hydroxyacyl-CoA dehydratase: 135483448, 135502969.
  Very-long-chain trans-2,3-dehydroacyl-CoA => Long-chain acyl-CoA. Very-long-chain acyl-CoA + NADP+ <=> Very-long-chain trans-2,3-dehydroacyl-CoA + NADPH + H+ (R10828, EC 1.3.1.93). Catalysed by very-long-chain enoyl-CoA reductase: 135487200.
  Long-chain acyl-CoA => Long-chain fatty acid. Long-chain acyl-CoA + H2O <=> Long-chain fatty acid + CoA (R09450, EC 3.1.2.2). Catalysed by acyl-coenzyme A thioesterase 7: 135496822.

Other genes on the map:
  135492694: peroxisomal succinyl-coenzyme
  135492931: acyl-coenzyme

Modules complete in this genome:
  Fatty acid elongation in endoplasmic reticulum (M00415)
  Fatty acid elongation in mitochondria (M00085)
